# Xylene degradation - Roseovarius pelagicus
KEGG pathway rpel00622
Organism: Roseovarius pelagicus (Prokaryotes > Bacteria > Alphaproteobacteria > Roseovarius)
Derived from the reference map by orthology, which does not show that the pathway is active here.
Class: Metabolism > Xenobiotics biodegradation and metabolism

Reactions:
  4-Methylcatechol => 2-Hydroxy-5-methyl-cis,cis-muconic semialdehyde. 4-Methylcatechol + Oxygen <=> 2-Hydroxy-5-methyl-cis,cis-muconic semialdehyde (R05295, EC 1.13.11.2). Catalysed by catechol 2,3-dioxygenase: N7U68_20185.
  2-Hydroxy-5-methyl-cis,cis-muconate <=> 2-Oxo-5-methyl-cis-muconate (R05389, EC 5.3.2.6). Catalysed by 4-oxalocrotonate tautomerase: N7U68_11490, N7U68_00160.
  2,3-Dihydroxytoluene => 2-Hydroxy-6-keto-2,4-heptadienoate. 2,3-Dihydroxytoluene + Oxygen <=> 2-Hydroxy-6-keto-2,4-heptadienoate (R04089, EC 1.13.11.2). Catalysed by catechol 2,3-dioxygenase: N7U68_20185.
